# One carbon pool by folate - Maritalea myrionectae
KEGG pathway mmyr00670
Organism: Maritalea myrionectae (Prokaryotes > Bacteria > Alphaproteobacteria > Maritalea)
Projected from a reference pathway through KEGG orthologs, so not all of it need apply to this organism.
Class: Metabolism > Metabolism of cofactors and vitamins

## C1-unit interconversion, prokaryotes (module M00140, complete in this genome)
1) Tetrahydrofolate <=> 5,10-Methylenetetrahydrofolate. 5,10-Methylenetetrahydrofolate + Glycine + H2O <=> Tetrahydrofolate + L-Serine (R00945, EC 2.1.2.1). Catalysed by glycine hydroxymethyltransferase: MXMO3_02285.
2) 5,10-Methylenetetrahydrofolate <=> 5,10-Methenyltetrahydrofolate. 5,10-Methylenetetrahydrofolate + NADP+ <=> 5,10-Methenyltetrahydrofolate + NADPH (R01220, EC 1.5.1.5). Catalysed by methylenetetrahydrofolate dehydrogenase (NADP+) / methenyltetrahydrofolate cyclohydrolase: MXMO3_02136.
3) 5,10-Methenyltetrahydrofolate <=> 10-Formyltetrahydrofolate. 5,10-Methenyltetrahydrofolate + H2O <=> 10-Formyltetrahydrofolate + H+ (R01655, EC 3.5.4.9). Catalysed by methylenetetrahydrofolate dehydrogenase (NADP+) / methenyltetrahydrofolate cyclohydrolase: MXMO3_02136.
4) 10-Formyltetrahydrofolate <=> Tetrahydrofolate. Tetrahydrofolate + Formate + ATP <=> ADP + Orthophosphate + 10-Formyltetrahydrofolate (R00943, EC 6.3.4.3). Catalysed by formate--tetrahydrofolate ligase: MXMO3_02140, MXMO3_00046.

## Further reactions
  5-Methyltetrahydrofolate <=> Tetrahydrofolate. 5-Methyltetrahydrofolate + L-Homocysteine <=> Tetrahydrofolate + L-Methionine (R00946, EC 2.1.1.13). Catalysed by 5-methyltetrahydrofolate--homocysteine methyltransferase: MXMO3_02128, MXMO3_00041, MXMO3_02132.
  Tetrahydrofolate <=> 5,10-Methylenetetrahydrofolate. [Protein]-S8-aminomethyldihydrolipoyllysine + Tetrahydrofolate <=> Dihydrolipoylprotein + 5,10-Methylenetetrahydrofolate + Ammonia (R04125, EC 2.1.2.10). Catalysed by glycine cleavage system T protein (aminomethyltransferase): MXMO3_02761.
  5,10-Methylenetetrahydrofolate <=> Dihydrofolate. dUMP + 5,10-Methylenetetrahydrofolate <=> Dihydrofolate + dTMP (R02101, EC 2.1.1.45). Catalysed by thymidylate synthase: MXMO3_01454.
  Dihydrofolate <=> Tetrahydrofolate. Tetrahydrofolate + NAD+ <=> Dihydrofolate + NADH + H+ (R00936, EC 1.5.1.3). Catalysed by dihydrofolate reductase: MXMO3_01456.
  Dihydrofolate <=> Tetrahydrofolate. Tetrahydrofolate + NADP+ <=> Dihydrofolate + NADPH + H+ (R00939, EC 1.5.1.3). Catalysed by dihydrofolate reductase: MXMO3_01456.
  5,10-Methylenetetrahydrofolate => 5-Methyltetrahydrofolate. 5-Methyltetrahydrofolate + NAD+ <=> 5,10-Methylenetetrahydrofolate + NADH + H+ (R07168, EC 1.5.1.54). Catalysed by methylenetetrahydrofolate reductase (NADH): MXMO3_01414, MXMO3_00042.
  5,10-Methenyltetrahydrofolate => Folinic acid. Folinic acid <=> 5,10-Methenyltetrahydrofolate + H2O (R02300, EC 2.1.2.10). Catalysed by glycine cleavage system T protein (aminomethyltransferase): MXMO3_02761.
  Folinic acid => 5,10-Methenyltetrahydrofolate. ATP + Folinic acid + H+ <=> ADP + Orthophosphate + 5,10-Methenyltetrahydrofolate (R02301, EC 6.3.3.2). Catalysed by 5-formyltetrahydrofolate cyclo-ligase: MXMO3_00805.
  5,10-Methenyltetrahydrofolate => Tetrahydrofolate. 5'-Phosphoribosylglycinamide + 5,10-Methenyltetrahydrofolate + H2O <=> 5'-Phosphoribosyl-N-formylglycinamide + Tetrahydrofolate (R04326, EC 2.1.2.2). Catalysed by phosphoribosylglycinamide formyltransferase 1: MXMO3_01959.
  10-Formyltetrahydrofolate => Tetrahydrofolate. L-Methionyl-tRNA + 10-Formyltetrahydrofolate <=> Tetrahydrofolate + N-Formylmethionyl-tRNA (R03940, EC 2.1.2.9). Catalysed by methionyl-tRNA formyltransferase: MXMO3_03085.
  10-Formyltetrahydrofolate <=> Tetrahydrofolate. 10-Formyltetrahydrofolate + 5'-Phosphoribosylglycinamide <=> Tetrahydrofolate + 5'-Phosphoribosyl-N-formylglycinamide (R04325, EC 2.1.2.2). Catalysed by phosphoribosylglycinamide formyltransferase 1: MXMO3_01959.
  10-Formyltetrahydrofolate <=> Tetrahydrofolate. 10-Formyltetrahydrofolate + 1-(5'-Phosphoribosyl)-5-amino-4-imidazolecarboxamide <=> Tetrahydrofolate + 1-(5'-Phosphoribosyl)-5-formamido-4-imidazolecarboxamide (R04560, EC 2.1.2.3). Catalysed by phosphoribosylaminoimidazolecarboxamide formyltransferase / IMP cyclohydrolase: MXMO3_00423.
  Folate => Tetrahydrofolate. Tetrahydrofolate + 2 NAD+ <=> Folate + 2 NADH + 2 H+ (R00937, EC 1.5.1.3). Catalysed by dihydrofolate reductase: MXMO3_01456.
  Folate => Tetrahydrofolate. Tetrahydrofolate + 2 NADP+ <=> Folate + 2 NADPH + 2 H+ (R00940, EC 1.5.1.3). Catalysed by dihydrofolate reductase: MXMO3_01456.
  Folate <=> Dihydrofolate. Dihydrofolate + NAD+ <=> Folate + NADH + H+ (R02235, EC 1.5.1.3). Catalysed by dihydrofolate reductase: MXMO3_01456.
  Folate <=> Dihydrofolate. Dihydrofolate + NADP+ <=> Folate + NADPH + H+ (R02236, EC 1.5.1.3). Catalysed by dihydrofolate reductase: MXMO3_01456.

## Modules complete in this genome
  C1-unit interconversion, prokaryotes (M00140)
  Betaine biosynthesis, choline => betaine (M00555)
  Glycine cleavage system (M00621)
